Pentose and glucuronate interconversion in Paenibacillus bovis

Class: Carbohydrate metabolism. Proteins placed by automatic annotation (unreviewed entries).

Member: tagaturonate reductase (EC 1.1.1.58). Genes: uxaB (AR543_22370, A0A172ZM29)
  D-altronate + NAD(+) = keto-D-tagaturonate + NADH + H(+) [RHEA:17813]
Member: mannonate dehydratase (EC 4.2.1.8). Genes: uxuA (AR543_07370, A0A172ZEP1)
  D-mannonate = 2-dehydro-3-deoxy-D-gluconate + H2O [RHEA:20097]
Member: glucuronate isomerase (EC 5.3.1.12). Genes: uxaC (AR543_22385, A0A172ZLD4)
  aldehydo-D-galacturonate = keto-D-tagaturonate [RHEA:27702]
  D-glucuronate = D-fructuronate [RHEA:13049]
